Ergosterol biosynthesis in Malassezia restricta CBS 7877

Class: Steroid metabolism. Proteins placed by automatic annotation (unreviewed entries).

Other members. Genes: ERG2 (DNF11_0528, A0A3G2S2V9)
